Valine, leucine and isoleucine degradation - Iamia majanohamensis
KEGG pathway ima00280
Organism: Iamia majanohamensis (Prokaryotes > Bacteria > Actinomycetota > Iamia)
Derived from the reference map by orthology, which does not show that the pathway is active here.
Class: Metabolism > Amino acid metabolism

[Leucine degradation, leucine => acetoacetate + acetyl-CoA (module M00036, partly present)]
1. L-Leucine <=> 4-Methyl-2-oxopentanoate. L-Leucine + 2-Oxoglutarate <=> 4-Methyl-2-oxopentanoate + L-Glutamate (R01090, EC 2.6.1.42). Catalysed by branched-chain amino acid aminotransferase: PO878_07640, PO878_17730.
2. 4-Methyl-2-oxopentanoate + Enzyme N6-(lipoyl)lysine => [Dihydrolipoyllysine-residue (2-methylpropanoyl)transferase] S-(3-methylbutanoyl)dihydrolipoyllysine. 4-Methyl-2-oxopentanoate + Thiamin diphosphate <=> 3-Methyl-1-hydroxybutyl-ThPP + CO2 (R07601, EC 1.2.4.4). Catalysed by 2-oxoisovalerate dehydrogenase E1 component: PO878_01085. Then: 3-Methyl-1-hydroxybutyl-ThPP + Enzyme N6-(lipoyl)lysine <=> [Dihydrolipoyllysine-residue (2-methylpropanoyl)transferase] S-(3-methylbutanoyl)dihydrolipoyllysine + Thiamin diphosphate (R07602, EC 1.2.4.4). Catalysed by 2-oxoisovalerate dehydrogenase E1 component: PO878_01085.
3. [Dihydrolipoyllysine-residue (2-methylpropanoyl)transferase] S-(3-methylbutanoyl)dihydrolipoyllysine => 3-Methylbutanoyl-CoA + Enzyme N6-(dihydrolipoyl)lysine. Reaction R04097. No gene is listed for this step.
4. Enzyme N6-(dihydrolipoyl)lysine => Enzyme N6-(lipoyl)lysine. Enzyme N6-(dihydrolipoyl)lysine + NAD+ <=> Enzyme N6-(lipoyl)lysine + NADH + H+ (R07618, EC 1.8.1.4). Catalysed by dihydrolipoyl dehydrogenase: lpdA (PO878_07365).
5. From the product of step 3: 3-Methylbutanoyl-CoA => 3-Methylcrotonyl-CoA. 3-Methylbutanoyl-CoA + FAD <=> 3-Methylcrotonyl-CoA + FADH2 (R04095, EC 1.3.8.7). Catalysed by acyl-CoA dehydrogenase: PO878_00865, PO878_05500, PO878_07115, PO878_09525, PO878_20340.
6. 3-Methylcrotonyl-CoA => 3-Methylglutaconyl-CoA. Reaction R04138. No gene is listed for this step.
7. 3-Methylglutaconyl-CoA <=> (S)-3-Hydroxy-3-methylglutaryl-CoA. Reaction R02085. No gene is listed for this step.
8. (S)-3-Hydroxy-3-methylglutaryl-CoA => Acetoacetate. (S)-3-Hydroxy-3-methylglutaryl-CoA <=> Acetyl-CoA + Acetoacetate (R01360, EC 4.1.3.4). Catalysed by hydroxymethylglutaryl-CoA lyase: PO878_11135.

[Propanoyl-CoA metabolism, propanoyl-CoA => succinyl-CoA (module M00741, partly present)]
1. Propanoyl-CoA => (S)-Methylmalonyl-CoA. ATP + Propanoyl-CoA + HCO3- <=> ADP + Orthophosphate + (S)-Methylmalonyl-CoA (R01859, EC 6.4.1.3). Catalysed by acetyl-CoA/propionyl-CoA/long-chain acyl-CoA carboxylase, biotin carboxylase, biotin carboxyl carrier protein: PO878_07625.
2. (S)-Methylmalonyl-CoA <=> (R)-Methylmalonyl-CoA. (R)-Methylmalonyl-CoA <=> (S)-Methylmalonyl-CoA (R02765, EC 5.1.99.1). Catalysed by methylmalonyl-CoA/ethylmalonyl-CoA epimerase: mce (PO878_01335).
3. (R)-Methylmalonyl-CoA <=> Succinyl-CoA (R00833, EC 5.4.99.2). Catalysed by methylmalonyl-CoA mutase: scpA (PO878_07590).

[Further reactions]
- L-Leucine <=> 4-Methyl-2-oxopentanoate. L-Leucine + H2O + NAD+ <=> 4-Methyl-2-oxopentanoate + Ammonia + NADH + H+ (R01088, EC 1.4.1.9). Catalysed by leucine dehydrogenase: PO878_01090.
- 3-Methyl-2-oxobutanoic acid + Thiamin diphosphate => 2-Methyl-1-hydroxypropyl-ThPP. 3-Methyl-2-oxobutanoic acid + Thiamin diphosphate <=> 2-Methyl-1-hydroxypropyl-ThPP + CO2 (R07599, EC 1.2.4.4). Catalysed by 2-oxoisovalerate dehydrogenase E1 component: PO878_01085.
- 2-Methyl-1-hydroxypropyl-ThPP + Enzyme N6-(lipoyl)lysine <=> [Dihydrolipoyllysine-residue (2-methylpropanoyl)transferase] S-(2-methylpropanoyl)dihydrolipoyllysine + Thiamin diphosphate (R07600, EC 1.2.4.4). Catalysed by 2-oxoisovalerate dehydrogenase E1 component: PO878_01085.
- (S)-3-Methyl-2-oxopentanoic acid + Thiamin diphosphate => 2-Methyl-1-hydroxybutyl-ThPP. (S)-3-Methyl-2-oxopentanoic acid + Thiamin diphosphate <=> 2-Methyl-1-hydroxybutyl-ThPP + CO2 (R07603, EC 1.2.4.4). Catalysed by 2-oxoisovalerate dehydrogenase E1 component: PO878_01085.
- Enzyme N6-(lipoyl)lysine + 2-Methyl-1-hydroxybutyl-ThPP => [Dihydrolipoyllysine-residue (2-methylpropanoyl)transferase] S-(2-methylbutanoyl)dihydrolipoyllysine + Thiamin diphosphate. 2-Methyl-1-hydroxybutyl-ThPP + Enzyme N6-(lipoyl)lysine <=> [Dihydrolipoyllysine-residue (2-methylpropanoyl)transferase] S-(2-methylbutanoyl)dihydrolipoyllysine + Thiamin diphosphate (R07604, EC 1.2.4.4). Catalysed by 2-oxoisovalerate dehydrogenase E1 component: PO878_01085.
- (S)-2-Methylbutanoyl-CoA => 2-Methylbut-2-enoyl-CoA. (S)-2-Methylbutanoyl-CoA + Acceptor <=> 2-Methylbut-2-enoyl-CoA + Reduced acceptor (R03172, EC 1.3.8.5, 1.3.8.7). Catalysed by acyl-CoA dehydrogenase: PO878_00865, PO878_05500, PO878_07115, PO878_09525, PO878_20340; short-chain 2-methylacyl-CoA dehydrogenase: PO878_07650.
- 2-Methylbut-2-enoyl-CoA => (2S,3S)-3-Hydroxy-2-methylbutanoyl-CoA. (2S,3S)-3-Hydroxy-2-methylbutanoyl-CoA <=> 2-Methylbut-2-enoyl-CoA + H2O (R04204, EC 4.2.1.17). Catalysed by enoyl-CoA hydratase: PO878_06805, PO878_16855.
- 2-Methylacetoacetyl-CoA => Propanoyl-CoA + Acetyl-CoA. Propanoyl-CoA + Acetyl-CoA <=> CoA + 2-Methylacetoacetyl-CoA (R00927, EC 2.3.1.16). Catalysed by acetyl-CoA acyltransferase: PO878_00185, PO878_06390, PO878_16695, PO878_16950.
- Acetyl-CoA <=> Acetoacetyl-CoA. 2 Acetyl-CoA <=> CoA + Acetoacetyl-CoA (R00238, EC 2.3.1.16, 2.3.1.9). Catalysed by acetyl-CoA C-acetyltransferase: PO878_06390, PO878_16950, PO878_01315, PO878_08130, PO878_16310, PO878_16410, PO878_16675, PO878_16865, PO878_18230; acetyl-CoA acyltransferase: PO878_00185, PO878_06390, PO878_16695, PO878_16950.
- 2-Methylpropanoyl-CoA => 2-Methylprop-2-enoyl-CoA. 2-Methylpropanoyl-CoA + Acceptor <=> 2-Methylprop-2-enoyl-CoA + Reduced acceptor (R02661, EC 1.3.8.5, 1.3.8.7). Catalysed by acyl-CoA dehydrogenase: PO878_00865, PO878_05500, PO878_07115, PO878_09525, PO878_20340; short-chain 2-methylacyl-CoA dehydrogenase: PO878_07650.
- 2-Methylprop-2-enoyl-CoA => (S)-3-Hydroxyisobutyryl-CoA. 2-Methylprop-2-enoyl-CoA + H2O <=> (S)-3-Hydroxyisobutyryl-CoA (R04224, EC 4.2.1.17). Catalysed by enoyl-CoA hydratase: PO878_06805, PO878_16855.
- (S)-Methylmalonate semialdehyde => Methylmalonate. (S)-Methylmalonate semialdehyde + NAD+ + H2O <=> Methylmalonate + NADH + H+ (R03869, EC 1.2.1.3). Catalysed by aldehyde dehydrogenase (NAD+): PO878_01870, PO878_10675, PO878_15985, PO878_16605.
- 3-Methylcrotonyl-CoA <=> 3-Hydroxyisovaleryl-CoA. 3-Hydroxyisovaleryl-CoA <=> 3-Methylcrotonyl-CoA + H2O (R04137, EC 4.2.1.17). Catalysed by enoyl-CoA hydratase: PO878_06805, PO878_16855.
- Acetoacetate => Acetoacetyl-CoA. ATP + Acetoacetate + CoA <=> AMP + Diphosphate + Acetoacetyl-CoA (R01357, EC 6.2.1.16). Catalysed by acetoacetyl-CoA synthetase: PO878_07910.
- L-Valine <=> 3-Methyl-2-oxobutanoic acid. L-Valine + 2-Oxoglutarate <=> 3-Methyl-2-oxobutanoic acid + L-Glutamate (R01214, EC 2.6.1.42). Catalysed by branched-chain amino acid aminotransferase: PO878_07640, PO878_17730.
- L-Valine <=> 3-Methyl-2-oxobutanoic acid. L-Valine + H2O + NAD+ <=> 3-Methyl-2-oxobutanoic acid + Ammonia + NADH + H+ (R01434, EC 1.4.1.9). Catalysed by leucine dehydrogenase: PO878_01090.
- L-Isoleucine <=> (S)-3-Methyl-2-oxopentanoic acid. L-Isoleucine + 2-Oxoglutarate <=> (S)-3-Methyl-2-oxopentanoic acid + L-Glutamate (R02199, EC 2.6.1.42). Catalysed by branched-chain amino acid aminotransferase: PO878_07640, PO878_17730.
